Nitrogen metabolism - Mediterraneibacter gnavus
KEGG pathway rgn00910
Organism: Mediterraneibacter gnavus (Prokaryotes > Bacteria > Clostridia > Mediterraneibacter)
Projected from a reference pathway through KEGG orthologs, so not all of it need apply to this organism.
Class: Metabolism > Energy metabolism

## Reactions
- Carbamoyl phosphate => Carbamate. ATP + Carbamate <=> ADP + Carbamoyl phosphate (R01395, EC 2.7.2.2). Catalysed by carbamate kinase: RGna_13630, arcC (RGna_16150).
- Ammonia => L-Glutamine. ATP + L-Glutamate + Ammonia <=> ADP + Orthophosphate + L-Glutamine (R00253, EC 6.3.1.2). Catalysed by glutamine synthetase: RGna_08705, RGna_14740.
- L-Glutamate <=> Ammonia. L-Glutamate + NADP+ + H2O <=> 2-Oxoglutarate + Ammonia + NADPH + H+ (R00248, EC 1.4.1.13, 1.4.1.4). Catalysed by glutamate dehydrogenase (NADP+): RGna_04055; glutamate synthase (NADPH) large chain: RGna_14730; glutamate synthase (NADPH) small chain: gltA (RGna_01535), RGna_12415, RGna_14735.
- L-Glutamine => L-Glutamate. 2 L-Glutamate + NADP+ <=> L-Glutamine + 2-Oxoglutarate + NADPH + H+ (R00114, EC 1.4.1.13). Catalysed by glutamate synthase (NADPH) large chain: RGna_14730; glutamate synthase (NADPH) small chain: gltA, RGna_12415, RGna_14735.
- Hydroxylamine => Ammonia. Ammonia + NAD+ + H2O <=> Hydroxylamine + NADH + H+ (R00143, EC 1.7.99.1). Catalysed by hydroxylamine reductase: RGna_09195, RGna_17475.
- 2-Nitropropane => Nitrite. Ethylnitronate + Oxygen + Reduced FMN <=> Acetaldehyde + Nitrite + FMN + H2O (R00025, EC 1.13.12.16). Catalysed by nitronate monooxygenase: RGna_08570.
